Organism: Bacillus yapensis. Proteins placed by automatic annotation (unreviewed entries).

Sub-pathway: L-ornithine and urea from L-arginine
Step 1 of 1: arginase (EC 3.5.3.1). Genes: rocF (EKG37_22890, A0A431VQV8)
  L-arginine + H2O = urea + L-ornithine [RHEA:20569]

Pathway: urea cycle (nitrogen metabolism) in Bacillus yapensis.
